Pentose phosphate pathway in Salinicoccus halodurans H3B36

Genome GCF_001005905.1 (Bacilli); 8 of 8 orthologous groups present.

- Zwf, Glucose-6-phosphate dehydrogenase (COG0364; EC 1.1.1.49): AAT16_RS07270 (WP_046790237.1, 494 aa)
  D-glucose 6-phosphate + NADP(+) = 6-phospho-D-glucono-1,5-lactone + NADPH + H(+)
- Pgl, 6-phosphogluconolactonase (COG0363; EC 3.1.1.31): AAT16_RS09595 (WP_046790632.1, 197 aa), AAT16_RS10470 (WP_046790760.1, 240 aa)
  6-phospho-D-glucono-1,5-lactone + H2O = 6-phospho-D-gluconate + H(+)
- Gnd, 6-phosphogluconate dehydrogenase (COG0362; EC 1.1.1.44): AAT16_RS07260 (WP_046790235.1, 466 aa)
  6-phospho-D-gluconate + NADP(+) = D-ribulose 5-phosphate + CO2 + NADPH
- Rpe, Ribulose-5-phosphate 3-epimerase (COG0036; EC 5.1.3.1): AAT16_RS05620 (WP_046789931.1, 214 aa)
  D-ribulose 5-phosphate = D-xylulose 5-phosphate
- RpiA, Ribose 5-phosphate isomerase A (COG0120; EC 5.3.1.6): AAT16_RS11280 (WP_046790904.1, 218 aa)
  aldehydo-D-ribose 5-phosphate = D-ribulose 5-phosphate
- RpiB, Ribose 5-phosphate isomerase B (COG0698; EC 5.3.1.6): AAT16_RS04290 (WP_046789691.1, 163 aa), AAT16_RS11720 (WP_046790978.1, 142 aa)
  aldehydo-D-ribose 5-phosphate = D-ribulose 5-phosphate
- TktA, Transketolase (COG0021; EC 2.2.1.1): AAT16_RS04300 (WP_046789693.1, 671 aa), AAT16_RS06130 (WP_046790029.1, 661 aa), AAT16_RS12500 (WP_143544909.1, 678 aa)
  D-sedoheptulose 7-phosphate + D-glyceraldehyde 3-phosphate = aldehydo-D-ribose 5-phosphate + D-xylulose 5-phosphate
- TalB, Transaldolase (COG0176; EC 2.2.1.2): AAT16_RS11760 (WP_046790985.1, 216 aa)
  D-sedoheptulose 7-phosphate + D-glyceraldehyde 3-phosphate = D-erythrose 4-phosphate + beta-D-fructose 6-phosphate
